MapMan bin: Cell cycle organisation > organellar DNA replication > RNA primer removal > mitochondrial RNA exonuclease
Species: Lolium perenne
Database: MapMan bin assignment (PLAZA 5.0)
Identifier: 13.5.6.2
Parent bin: Cell cycle organisation > organellar DNA replication > RNA primer removal

Genes assigned to this bin (1):
- V3.Lp_chr4_0G23908
